Organism: Larus smithsonianus. Proteins placed by automatic annotation (unreviewed entries).

Member: 4-hydroxybenzoate polyprenyltransferase (EC 2.5.1.39). Genes: Ubiad1 (LARSMI_R07792, A0A852GUU3)
  all-trans-decaprenyl diphosphate + 4-hydroxybenzoate = 4-hydroxy-3-(all-trans-decaprenyl)benzoate + diphosphate [RHEA:44564]
  menadiol + (2E,6E,10E)-geranylgeranyl diphosphate = menaquinol-4 + diphosphate [RHEA:74083]
Other members. Genes: Coq9 (LARSMI_R12785, A0A852GSL6), Coq8a (LARSMI_R12429, A0A852HCV3)

Pathway: ubiquinone biosynthesis (cofactor biosynthesis) in Larus smithsonianus.
